A KEGG organism pathway
Organism: Actinobacillus porcitonsillarum (Prokaryotes > Bacteria > other Gammaproteobacteria > Actinobacillus)
Projected from a reference pathway through KEGG orthologs, so not all of it need apply to this organism.

[Reaction sequence 1]
1. Acetyl-CoA <=> Acetyl phosphate. Acetyl-CoA + Orthophosphate <=> CoA + Acetyl phosphate (R00230, EC 2.3.1.8). Catalysed by phosphate acetyltransferase: DDU33_08345.
2. Acetyl phosphate <=> Acetate. ATP + Acetate <=> ADP + Acetyl phosphate (R00315, EC 2.7.2.1). Catalysed by acetate kinase: DDU33_08350.

The pathway described above: Taurine and hypotaurine metabolism - Actinobacillus porcitonsillarum
KEGG pathway apor00430
Class: Metabolism > Metabolism of other amino acids

[Modules complete in this genome]
- Phosphate acetyltransferase-acetate kinase pathway, acetyl-CoA => acetate (M00579)
